Organism: Stakelama pacifica. Proteins placed by automatic annotation (unreviewed entries).

Sub-pathway: 2-hydroxy-3-oxobutyl phosphate from D-ribulose 5-phosphate
Step 1 of 1: 3,4-dihydroxy-2-butanone-4-phosphate synthase (EC 4.1.99.12). Genes: ribB (EV664_105119, A0A4R6FMW8)
  D-ribulose 5-phosphate = (2S)-2-hydroxy-3-oxobutyl phosphate + formate + H(+) [RHEA:18457]

Sub-pathway: 5-amino-6-(D-ribitylamino)uracil from GTP
Step 1 of 4: GTP cyclohydrolase II (EC 3.5.4.25). Genes: ribA (EV664_11726, A0A4R6FBA4)
  GTP + 4 H2O = 2,5-diamino-6-hydroxy-4-(5-phosphoribosylamino)-pyrimidine + formate + 2 phosphate + 3 H(+) [RHEA:23704]

Sub-pathway: riboflavin from 2-hydroxy-3-oxobutyl phosphate and 5-amino-6-(D-ribitylamino)uracil
Step 1 of 2: 6,7-dimethyl-8-ribityllumazine synthase (EC 2.5.1.78). Genes: ribH (EV664_105120, A0A4R6FN08)
  (2S)-2-hydroxy-3-oxobutyl phosphate + 5-amino-6-(D-ribitylamino)uracil = 6,7-dimethyl-8-(1-D-ribityl)lumazine + phosphate + 2 H2O + H(+) [RHEA:26152]

Not placed at a step:
Other members. Genes: EV664_105117 (A0A4R6FPC0)

Pathway: riboflavin biosynthesis (cofactor biosynthesis) in Stakelama pacifica.
